Organism: Flavivirga eckloniae. Proteins placed by automatic annotation (unreviewed entries).

Member: N-acetylmuramic acid 6-phosphate etherase (EC 4.2.1.126). Genes: murQ (C1H87_03705, A0A2K9PLB9)
  N-acetyl-D-muramate 6-phosphate + H2O = N-acetyl-D-glucosamine 6-phosphate + (R)-lactate [RHEA:26410]

Pathway: N-acetylmuramate degradation (amino-sugar metabolism) in Flavivirga eckloniae.
